Path2Models BMID000000141679: Ascorbate and aldarate metabolism
Organism: Rickettsia massiliae (strain Mtu5)
1 reaction and 2 genes.
The model assigns no subsystems; reactions are grouped by the KEGG pathway of their KEGG reaction, so a group may be only a fragment of its pathway. Arrows are two-way because the pipeline did not curate directions.

1. UDP-glucose:NAD+ 6-oxidoreductase, EC 1.1.1.22
   H2O + UDP-D-glucose(2-) + 2 NAD(+) <-> 3 H(+) + 2 NADH(2-) + UDP-alpha-D-glucuronate(3-)  (intracellular)
   Genes: RMA_1229 or MetaCyc_GJD3_1258_MONOMER
   KEGG R00286